# Deinococcus sp. VB343

Carbohydrate-active enzymes of this genome, by CAZy family (locus or protein name [GenBank protein]).
Taxonomy ID: 3385567
Lineage: cellular organisms; Bacteria; Thermotogati; Deinococcota; Deinococci; Deinococcales; Deinococcaceae; Deinococcus; unclassified Deinococcus
Glycoside Hydrolases (GH) in 21 proteins; GlycosylTransferases (GT) in 17 proteins; Carbohydrate Esterases (CE) in 4 proteins; Carbohydrate-Binding Modules (CBM) in 15 proteins

GH3
  ACINK0_12900 (NagZ) [XOD52830.1]
GH5
  ACINK0_05275 [XOD54051.1]
GH13
  ACINK0_08620 [XOD52021.1]
  ACINK0_02810 (TreY) [XOD53594.1]
  ACINK0_13155 [XOD52880.1]
  ACINK0_13075 [XOD52865.1]
  ACINK0_01810 (TreS) [XOD53408.1]
  ACINK0_00930 [XOD53253.1]
  ACINK0_12865 [XOD52823.1]
GH20
  ACINK0_09850 [XOD52258.1]
GH77
  ACINK0_13540 (MalQ) [XOD52950.1]
GH114
  ACINK0_03250 [XOD53677.1]
GH133
  ACINK0_07415 [XOD51801.1]
GH166
  ACINK0_02410 [XOD53517.1]
GH176
  ACINK0_14455 (fragment) [XOD54836.1]
GH191
  ACINK0_02415 [XOD53518.1]
GHnc
  ACINK0_05060 (fragment) [XOD54011.1]
GT2
  ACINK0_00380 [XOD53154.1]
  ACINK0_12600 [XOD52774.1]
  ACINK0_08315 [XOD51968.1]
GT4
  ACINK0_00120 (BshA) [XOD53102.1]
  ACINK0_06260 [XOD54239.1]
  ACINK0_01165 [XOD53294.1]
  ACINK0_02375 (PelF) [XOD53510.1]
  ACINK0_12605 [XOD52775.1]
  ACINK0_06240 [XOD54235.1]
GT5
  ACINK0_08115 [XOD51932.1]
GT26
  ACINK0_11575 [XOD52590.1]
GT28
  ACINK0_00400 [XOD53158.1]
  ACINK0_02760 (MurG) [XOD53584.1]
GT35
  ACINK0_01385 [XOD53332.1]
GT51
  ACINK0_12980 [XOD52846.1]
  ACINK0_06755 [XOD54436.1]
GT119
  ACINK0_03405 (fragment) [XOD53704.1]
CE4
  ACINK0_00395 [XOD53157.1]
CE9
  ACINK0_16805 (NagA) [XOD54673.1]
CE14
  ACINK0_04790 (Bshb1) [XOD53962.1]
  ACINK0_01135 [XOD53290.1]
CBM4
  ACINK0_14745 (fragment) [XOD55103.1]
CBM41+CBM41+CBM48+GH13
  ACINK0_07910 (PulA) [XOD51891.1]
CBM48+GH13
  ACINK0_06945 (GlgX) [XOD54361.1]
  ACINK0_02805 (TreZ) [XOD53593.1]
CBM50
  ACINK0_10390 [XOD52362.1]
  ACINK0_18500 [XOD55389.1]
  ACINK0_08215 [XOD51950.1]
  ACINK0_18460 [XOD55383.1]
  ACINK0_08410 [XOD51986.1]
CBM50+CBM50
  ACINK0_12325 [XOD52726.1]
CBM50+CBM50+CBM50
  ACINK0_06360 [XOD54258.1]
CBM50+CBM50+CBM50+CBM50
  ACINK0_08520 [XOD52005.1]
CBM50+GHnc
  ACINK0_12085 [XOD52683.1]
CBMnc
  ACINK0_17535 [XOD55225.1]